Pathway: Shigellosis - Pongo abelii (Sumatran orangutan)
KEGG pathway pon05131
Organism: Pongo abelii (Sumatran orangutan) (Eukaryotes > Animals > Mammals > Primates)
Projected from a reference pathway through KEGG orthologs, so not all of it need apply to this organism.
Class: Human Diseases > Infectious disease: bacterial

[Interactions and regulation (reference wiring, genes placed by orthology)]
Key: -> activation, -| inhibition, => induced expression, =| repressed expression, --- binding, -+- dissociation, ..> indirect effect, -/- lost interaction, ... state change.
the complex of VCL + TLN1/TLN2 -> ACTB/ACTG1
the complex of ITGA5 + ITGB1 -> SRC; PTK2
the complex of ITGA5 + ITGB1 --- ACTN4/ACTN1; ILK; TLN1/TLN2
TLN1/TLN2 --- VCL
ILK -> ACTB/ACTG1
ACTN4/ACTN1 -> ACTB/ACTG1
PTK2 --- TLN1/TLN2
PTK2 -> CTTN/HCLS1; the complex of BCAR1 + CRKL/CRK; PXN (phosphorylation)
PTK2 -> RHOA (indirect effect)
RHOA -> DIAPH1; ROCK1/ROCK2
DIAPH1 -> ACTB/ACTG1 (indirect effect)
ROCK1/ROCK2 -> MYL2 group (MYL2, MYL5, MYL7, MYL9, MYL10, MYL12A, MYL11, 100432987 [MYL12], 100450310 [MYL12], 134761632 [MYL12]) (phosphorylation)
MYL2 group -> ACTB/ACTG1 (indirect effect)
PXN -> the complex of BCAR1 + CRKL/CRK
PXN -> CDC42 (indirect effect)
the complex of BCAR1 + CRKL/CRK -> ELMO1/ELMO2
CTTN/HCLS1 -> CRKL/CRK; ACTR2 group (ACTR2, ACTR3, ACTR3B, ARPC5L, ARPC5, ARPC4, ARPC3, ARPC1B, ARPC1A, ARPC2)
ACTR2 group -> ACTB/ACTG1
SRC --- TLN1/TLN2
SRC -> CTTN/HCLS1; the complex of BCAR1 + CRKL/CRK; PXN (phosphorylation)
SRC -> RHOA (indirect effect)
the complex of DOCK1 + ELMO1/ELMO2 -> RAC1
RAC1 -> WASF1/WASF2/100437132 [WASF2]
WASF1/WASF2/100437132 [WASF2] -> ACTR2 group
CDC42 --- WASL
WASL -> ACTR2 group
WASL --- VCL
VCL --- PFN2 group (PFN2, PFN1, PFN3, PFN4)
1-Phosphatidyl-1D-myo-inositol 5-phosphate -> EGFR
EGFR -> PIK3CB group (PIK3CB, PIK3CG, PIK3CA, PIK3CD, PIK3R1, PIK3R3, PIK3R2, PIK3R5)
PIK3CB group -> Phosphatidylinositol-3,4,5-trisphosphate
Phosphatidylinositol-3,4,5-trisphosphate -> CYTH4 group (CYTH4, CYTH2, CYTH3, CYTH1); AKT1/AKT3/AKT2
CYTH4 group -> ARF6
ARF6 -> ARF1/103889611 [ARF1_2]
ARF1/103889611 [ARF1_2] -> WASF1/WASF2/100437132 [WASF2]
AKT1/AKT3/AKT2 -> MDM2 (phosphorylation)
AKT1/AKT3/AKT2 -> RPS6KB1/RPS6KB2/100462008 [RPS6KB] (phosphorylation, indirect effect)
AKT1/AKT3/AKT2 -| FOXO1 group (FOXO1, FOXO3, FOXO4, FOXO6); GSK3A/GSK3B (phosphorylation)
MDM2 -| TP53
TP53 => BCL2L1; BCL2
ATM -> TP53
PLCB1 group (PLCB1, PLCB2, PLCB3, PLCB4, PLCD4, PLCD3, PLCD1, PLCE1, PLCG1, PLCG2, PLCZ1) -> D-myo-Inositol 1,4,5-trisphosphate
D-myo-Inositol 1,4,5-trisphosphate -> ITPR1/ITPR2/ITPR3
ITPR1/ITPR2/ITPR3 -> Calcium cation
Calcium cation -> CAST
CAST -| the complex of CAPNS1 + CAPN1/CAPN2
CAPN1/CAPN2 -| TP53 (phosphorylation)
BNIP3 -> PPID
the complex of HK1 group (HK1, HKDC1, HK3, HK2) + VDAC1/100435393 [VDAC1] -| BAX (indirect effect)
BAX -> CYCS group (CYCS, 100445149 [CYC], 100446348 [CYC], 100462404 [CYC], 112128551 [CYC], 112128606 [CYC], 112128607 [CYC], 112130824 [CYC], 112132396 [CYC], 112133797 [CYC], 112134371 [CYC], 112134675 [CYC], 112134685 [CYC], 112134960 [CYC], 112135506 [CYC], 134759925 [CYC]) (indirect effect)
IL1B -> IL1R1
IL1R1 -> TRAF6 (indirect effect)
TRAF6 -> the complex of TAB1/TAB2/TAB3 + MAP3K7
the complex of TAB1/TAB2/TAB3 + MAP3K7 -> CHUK/IKBKB (phosphorylation)
Lipopolysaccharide -> CD14
CD14 -> TLR4
TLR4 -> TRAF6 (indirect effect)
CASP4 -> IL1B; IL18 (indirect effect)
TNF -> TNFRSF1A
TNFRSF1A -> the complex of TRAF2/TRAF5 + RIPK1 + TRADD
the complex of TRAF2/TRAF5 + RIPK1 + TRADD -> the complex of TAB1/TAB2/TAB3 + MAP3K7
TLR5 -> TRAF6 (indirect effect)
the complex of UBE2N/100438965 [UBE2N]/100459265 [UBE2N] + UBE2V2 group (UBE2V2, UBE2V1, 100445315 [UBE2V], 100935961 [UBE2V], 103890017 [UBE2V], 112134894 [UBE2V]) -> TRAF2/TRAF5 (ubiquitination)
TNIP1 -| IKBKG
the complex of CHUK/IKBKB + IKBKG phosphorylates NFKBIA/NFKBIB
NFKBIA/NFKBIB -+- the complex of NFKB1 + RELA
the complex of NFKB1 + RELA => TNF; CXCL8/100437488 [IL8]/112128505 [IL8]; TIFA
the complex of RBX1 group (RBX1, CUL1, PPP2CA, 103889698 [SKP1], 112135798 [SKP1]) + BTRC/FBXW11 + UBE2D4 group (UBE2D4, UBE2D2, UBE2D1, UBE2D3, 100456340 [UBE2D]) -> NFKBIA/NFKBIB (ubiquitination)
U2AF1L4/U2AF1 => CXCL8/100437488 [IL8]/112128505 [IL8]; CCL5; CSF2; IL1B
Diacylglycerol -> PRKCD/PRKCE/PRKCQ
PRKCD/PRKCE/PRKCQ -> TRAF2 (indirect effect)
TRAF2 -> RIPK1
RIPK1 -> the complex of TAB1/TAB2/TAB3 + MAP3K7
the complex of RBCK1 + RNF31 + SHARPIN -> RIPK1 (ubiquitination)
Diacylglycerol -> the complex of BCL10 + MALT1 (indirect effect)
the complex of BCL10 + MALT1 -> TRAF6
D-glycero-beta-D-manno-Heptose 1,7-bisphosphate -> TIFA (indirect effect)
TIFA -> TRAF6
the complex of UBE2V2 group + UBE2N/100438965 [UBE2N]/100459265 [UBE2N] -> TRAF6
the complex of NOD1 + ARHGEF2 -> RIPK2
RIPK2 -> CHUK/IKBKB (phosphorylation)
RIPK2 -> MAPK10/MAPK8/MAPK9 (indirect effect)
RIPK2 => BCL2 (indirect effect)
BCL2 -| PPID
MAPK10/MAPK8/MAPK9 -> JUN (phosphorylation)
CGAS -> STING1 via Cyclic GMP-AMP
ARF1/103889611 [ARF1_2] -> STING1
STING1 -> TBK1
TBK1 -> IRF3
IRF3 => IFNB1
MAPK1/MAPK3 -> RPS6KA5 (phosphorylation)
RPS6KA5 -> H3-3B group (H3-3B, H3-3A, H3C1, H3-4, H3-5, H3C2, 100435392 [H3], 100436376 [H3], 100438251 [H3], 100442896 [H3], 100444716 [H3], 100447563 [H3], 100462574 [H3], 103889286 [H3], 103890102 [H3], 129049374 [H3], 129059343 [H3], 129059345 [H3], 134761589 [H3]); CBX3 (phosphorylation)
H3-3B group => CXCL8/100437488 [IL8]/112128505 [IL8]
CBX3 => CXCL8/100437488 [IL8]/112128505 [IL8]
the complex of ATG16L1 + ATG5 + ATG12 -> MAP1LC3A group (MAP1LC3A, MAP1LC3B, MAP1LC3C, 100461261 [MAP1LC], 100939510 [MAP1LC])
MYD88 -> TBK1 (indirect effect)
RRAGB group (RRAGB, RRAGA, RRAGD, RRAGC) -> MTOR/RPTOR/AKT1S1
1-Phosphatidyl-1D-myo-inositol 3-phosphate --- WIPI2/WIPI1
WIPI2/WIPI1 --- TECPR1
TECPR1 --- ATG5
MAP1LC3A group --- SQSTM1; CALCOCO2
CALCOCO2 --- UBA52 group (UBA52, RPS27A, UBB, UBC, 100432760 [RP-L40e], 100936862 [RP-L40e], 103889168 [RP-L40e], 100451360 [RP-S27Ae], 100455469 [RP-S27Ae], 100461061 [RP-S27Ae]); SEPTIN2 group (SEPTIN2, SEPTIN3, SEPTIN12, SEPTIN9, SEPTIN11, SEPTIN6, SEPTIN8, SEPTIN7, 100453944 [SEPT7])
SQSTM1 --- UBA52 group; SEPTIN2 group
C3 is linked to ATG16L1 (relation type not given)
ATG16L1 is linked to MAP1LC3A group (relation type not given)
FNBP1/FNBP1L -| SQSTM1; CALCOCO2 (indirect effect)
NAIP -> NLRC4
NLRC4 -> the complex of PYCARD + CASP1/100442809 [CASP1]
GLMN -| NLRP3; NLRC4
NLRP3 -> the complex of PYCARD + CASP1/100442809 [CASP1]
CASP1/100442809 [CASP1] -> IL1B; IL18

[Genes]
HK1 (100172246): hexokinase-1 [K00844; EC 2.7.1.1]
HKDC1 (100433183): hexokinase HKDC1 isoform X1 [K00844; EC 2.7.1.1]
HK3 (100458288): hexokinase-3 isoform X1 [K00844; EC 2.7.1.1]
HK2 (100460834): hexokinase-2 [K00844; EC 2.7.1.1]
PIK3C3 (100445919): phosphatidylinositol 3-kinase catalytic subunit type 3 isoform X1 [K00914; EC 2.7.1.137]
PIK3CB (100432846): phosphatidylinositol 4,5-bisphosphate 3-kinase catalytic subunit beta isoform isoform X1 [K00922; EC 2.7.1.153]
PIK3CG (100453085): phosphatidylinositol 4,5-bisphosphate 3-kinase catalytic subunit gamma isoform [K00922; EC 2.7.1.153]
PIK3CA (100453779): phosphatidylinositol 4,5-bisphosphate 3-kinase catalytic subunit alpha isoform [K00922; EC 2.7.1.153]
PIK3CD (103889133): phosphatidylinositol 4,5-bisphosphate 3-kinase catalytic subunit delta isoform isoform X1 [K00922; EC 2.7.1.153]
PLCG1 (100450941): 1-phosphatidylinositol 4,5-bisphosphate phosphodiesterase gamma-1 isoform X3 [K01116; EC 3.1.4.11]
CAPN1 (100174090): calpain-1 catalytic subunit [K01367; EC 3.4.22.52]
CASP1 (100437679): caspase-1 isoform X1 [K01370; EC 3.4.22.36]
100442809: caspase-1-like [K01370; EC 3.4.22.36]
BAX (100450682): apoptosis regulator BAX isoform X2 [K02159]
BCL2 (100938429): apoptosis regulator Bcl-2 [K02161]
NFKB1 (100461595): nuclear factor NF-kappa-B p105 subunit isoform X3 [K02580]
NFKBIB (100454648): NF-kappa-B inhibitor beta isoform X1 [K02581]
PIK3R1 (100173589): phosphatidylinositol 3-kinase regulatory subunit alpha [K02649]
PIK3R3 (100174298): phosphatidylinositol 3-kinase regulatory subunit gamma [K02649]
PIK3R2 (100437617): phosphatidylinositol 3-kinase regulatory subunit beta [K02649]
PIK3R5 (100455593): phosphoinositide 3-kinase regulatory subunit 5 isoform X3 [K02649]
RIPK1 (100449028): receptor-interacting serine/threonine-protein kinase 1 isoform X2 [K02861; EC 2.7.11.1]
UBA52 (100171555): 60S ribosomal protein L40 [K02927]
100432760: ubiquitin-like isoform X1 [K02927]
100936862: LOW QUALITY PROTEIN: ubiquitin-like [K02927]
103889168: ubiquitin-ribosomal protein eL40 fusion protein-like [K02927]
RPS27A (100446782): ubiquitin-ribosomal protein eS31 fusion protein [K02977]
100451360: ubiquitin-ribosomal protein eS31 fusion protein-like [K02977]
100455469: ubiquitin-40S ribosomal protein S27a [K02977]
100461061: ubiquitin-ribosomal protein eS31 fusion protein-like [K02977]
GSK3B (100447772): glycogen synthase kinase-3 beta isoform X1 [K03083; EC 2.7.11.26]
PPP2CA (100174716): S-phase kinase-associated protein 1 [K03094]
103889698: S-phase kinase-associated protein 1-like [K03094]
112135798: S-phase kinase-associated protein 1-like [K03094]
TNF (100447558): tumor necrosis factor [K03156]
TNFRSF1A (100438667): tumor necrosis factor receptor superfamily member 1A [K03158]
TRADD (100442719): tumor necrosis factor receptor type 1-associated DEATH domain protein isoform X1 [K03171]
TRAF2 (100458089): TNF receptor-associated factor 2 [K03173; EC 2.3.2.27]
TRAF6 (100449432): TNF receptor-associated factor 6 [K03175; EC 2.3.2.27]
CUL1 (100189917): cullin 1 [K03347]
BTRC (100171847): F-box/WD repeat-containing protein 1A [K03362]
FBXW11 (100432610): F-box/WD repeat-containing protein 11 isoform X1 [K03362]
CAPN2 (100445754): calpain-2 catalytic subunit [K03853; EC 3.4.22.53]
CAPN2 (129047251): calpain-2 catalytic subunit [K03853; EC 3.4.22.53]
RBX1 (100441665): E3 ubiquitin-protein ligase RBX1 isoform X2 [K03868; EC 2.3.2.32]
C3 (100446798): complement C3 isoform X1 [K03990]
CAST (100189891): calpastatin [K04281]
EGFR (100459280): epidermal growth factor receptor isoform X1 [K04361; EC 2.7.10.1]
MAPK1 (100169740): mitogen-activated protein kinase 1 [K04371; EC 2.7.11.24]
MAPK3 (100431824): mitogen-activated protein kinase 3 [K04371; EC 2.7.11.24]
IL1R1 (100172810): interleukin-1 receptor type 1 precursor [K04386]
CD14 (100440068): monocyte differentiation antigen CD14 [K04391]
RAC1 (100443271): ras-related C3 botulinum toxin substrate 1 isoform X2 [K04392]
CDC42 (100438199): cell division control protein 42 homolog isoform X1 [K04393]
CASP4 (100436933): caspase-4 isoform X2 [K04394; EC 3.4.22.57, 3.4.22.64]
TAB1 (103888975): TGF-beta-activated kinase 1 and MAP3K7-binding protein 1 isoform X1 [K04403]
TAB2 (100174071): TGF-beta-activated kinase 1 and MAP3K7-binding protein 2 [K04404]
MAP3K7 (100171454): mitogen-activated protein kinase kinase kinase 7 [K04427; EC 2.7.11.25]
CRKL (100443298): crk-like protein [K04438]
CRK (100452410): adapter molecule crk isoform X1 [K04438]
MAPK10 (100174482): mitogen-activated protein kinase 10 [K04440; EC 2.7.11.24]
MAPK8 (100437424): mitogen-activated protein kinase 8 isoform X1 [K04440; EC 2.7.11.24]
MAPK9 (100459133): mitogen-activated protein kinase 9 isoform X1 [K04440; EC 2.7.11.24]
MAPK12 (100437263): mitogen-activated protein kinase 12 isoform X2 [K04441; EC 2.7.11.24]
MAPK11 (100438358): mitogen-activated protein kinase 11 isoform X1 [K04441; EC 2.7.11.24]
MAPK14 (100449269): mitogen-activated protein kinase 14 isoform X1 [K04441; EC 2.7.11.24]
MAPK13 (100449853): mitogen-activated protein kinase 13 isoform X1 [K04441; EC 2.7.11.24]
RPS6KA5 (100173967): ribosomal protein S6 kinase alpha-5 [K04445; EC 2.7.11.1]
JUN (100450292): transcription factor Jun [K04448]
TP53 (100435218): cellular tumor antigen p53 [K04451]
AKT1 (100442100): RAC-alpha serine/threonine-protein kinase isoform X2 [K04456; EC 2.7.11.1]
AKT3 (100448114): RAC-gamma serine/threonine-protein kinase isoform X1 [K04456; EC 2.7.11.1]
AKT2 (100454279): RAC-beta serine/threonine-protein kinase isoform X3 [K04456; EC 2.7.11.1]
CHUK (100174735): inhibitor of nuclear factor kappa-B kinase subunit alpha [K04467; EC 2.7.11.10]
RHOA (100171605): transforming protein RhoA [K04513]
ROCK1 (100432582): rho-associated protein kinase 1 isoform X1 [K04514; EC 2.7.11.39]
ROCK2 (100461801): rho-associated protein kinase 2 [K04514, K17388; EC 2.7.11.39, 2.7.11.39]
IL1B (100454379): interleukin-1 beta [K04519]
BCL2L1 (100453051): bcl-2-like protein 1 [K04570]
RPS6KB1 (100456988): ribosomal protein S6 kinase beta-1 isoform X1 [K04688; EC 2.7.11.1]
RPS6KB2 (100459428): ribosomal protein S6 kinase beta-2 isoform X2 [K04688; EC 2.7.11.1]
100462008: LOW QUALITY PROTEIN: ribosomal protein S6 kinase beta-1 [K04688; EC 2.7.11.1]
ATM (100451505): serine-protein kinase ATM isoform X4 [K04728; EC 2.7.11.1]
MYD88 (100460593): myeloid differentiation primary response protein MyD88 isoform X2 [K04729]
NFKBIA (100459445): NF-kappa-B inhibitor alpha [K04734]
RELA (100456049): transcription factor p65 isoform X1 [K04735]
ITPR1 (100445922): inositol 1,4,5-trisphosphate receptor type 1 isoform X1 [K04958]
ITPR2 (100434318): inositol 1,4,5-trisphosphate receptor type 2 isoform X1 [K04959]
ITPR3 (100434127): inositol 1,4,5-trisphosphate receptor type 3 isoform X1 [K04960]
TBK1 (100433568): serine/threonine-protein kinase TBK1 isoform X2 [K05410; EC 2.7.11.10]
IRF3 (100441280): interferon regulatory factor 3 isoform X1 [K05411]
IFNB1 (100441074): interferon beta [K05415]
CSF2 (100447424): granulocyte-macrophage colony-stimulating factor [K05427]
IL18 (100433564): interleukin-18 isoform X1 [K05482]
ACTB (100173832): actin, cytoplasmic 1 [K05692]
ACTG1 (100441387): actin, cytoplasmic 2 isoform X2 [K05692]
ACTN4 (100174343): alpha-actinin-4 [K05699]
ACTN1 (100460195): alpha-actinin-1 isoform X4 [K05699]
VCL (100432920): vinculin isoform X2 [K05700]
SRC (100436498): proto-oncogene tyrosine-protein kinase Src isoform X1 [K05704; EC 2.7.10.2]
ITGB1 (100172223): integrin beta-1 precursor [K05719]
PTK2 (100447959): focal adhesion kinase 1 isoform X4 [K05725; EC 2.7.10.2]
BCAR1 (103889518): breast cancer anti-estrogen resistance protein 1 isoform X1 [K05726]
DIAPH1 (100437504): LOW QUALITY PROTEIN: protein diaphanous homolog 1 [K05740]
100437132: LOW QUALITY PROTEIN: wiskott-Aldrich syndrome protein family member 2-like [K05748]
WASF2 (100447501): wiskott-Aldrich syndrome protein family member 2 [K05748]
WASF1 (100174148): wiskott-Aldrich syndrome protein family member 1 [K05753]
ARPC5L (100173958): actin-related protein 2/3 complex subunit 5-like protein [K05754]
ARPC5 (100174767): actin-related protein 2/3 complex subunit 5 [K05754]
ARPC4 (100936009): actin-related protein 2/3 complex subunit 4 isoform X1 [K05755]
ARPC3 (100460433): actin-related protein 2/3 complex subunit 3 [K05756]
ARPC1B (100458060): actin-related protein 2/3 complex subunit 1B [K05757]
ARPC1A (100461245): actin-related protein 2/3 complex subunit 1A [K05757]
ARPC2 (100173646): actin-related protein 2/3 complex subunit 2 [K05758]
PFN2 (100173558): profilin-2 [K05759]
PFN1 (100432952): profilin-1 isoform X2 [K05759]
PFN3 (100433388): profilin-3 [K05759]
PFN4 (100437462): profilin-4 [K05759]
PXN (100173313): paxillin isoform X2 [K05760]
PLCD4 (100171640): 1-phosphatidylinositol 4,5-bisphosphate phosphodiesterase delta-4 [K05857; EC 3.1.4.11]
PLCD3 (100443819): 1-phosphatidylinositol 4,5-bisphosphate phosphodiesterase delta-3 isoform X1 [K05857; EC 3.1.4.11]
PLCD1 (100462440): 1-phosphatidylinositol 4,5-bisphosphate phosphodiesterase delta-1 isoform X1 [K05857; EC 3.1.4.11]
PLCB1 (100434502): 1-phosphatidylinositol 4,5-bisphosphate phosphodiesterase beta-1 isoform X1 [K05858; EC 3.1.4.11]
PLCB2 (100458716): 1-phosphatidylinositol 4,5-bisphosphate phosphodiesterase beta-2 isoform X1 [K05858; EC 3.1.4.11]
PLCB3 (100460060): 1-phosphatidylinositol 4,5-bisphosphate phosphodiesterase beta-3 [K05858; EC 3.1.4.11]
PLCB4 (100461961): 1-phosphatidylinositol 4,5-bisphosphate phosphodiesterase beta-4 isoform X5 [K05858; EC 3.1.4.11]
PLCG2 (100457650): 1-phosphatidylinositol 4,5-bisphosphate phosphodiesterase gamma-2 isoform X1 [K05859; EC 3.1.4.11]
PLCE1 (100444145): 1-phosphatidylinositol 4,5-bisphosphate phosphodiesterase epsilon-1 isoform X3 [K05860; EC 3.1.4.11]
PLCZ1 (100442086): 1-phosphatidylinositol 4,5-bisphosphate phosphodiesterase zeta-1 isoform X1 [K05861; EC 3.1.4.11]
100435393: voltage-dependent anion channel protein 1 [K05862]
VDAC1 (100460133): voltage-dependent anion-selective channel protein 1 [K05862]
PPID (100441897): peptidyl-prolyl cis-trans isomerase D [K05864; EC 5.2.1.8]
PRKCD (100452668): protein kinase C delta type isoform X1 [K06068; EC 2.7.11.13]
CTTN (100174046): src substrate cortactin [K06106]
HCLS1 (100435468): hematopoietic lineage cell-specific protein [K06106]
CD44 (100172786): CD44 antigen precursor [K06256]
TLN1 (100441699): talin-1 [K06271]
TLN2 (100451531): talin-2 [K06271]
ILK (100173674): integrin-linked protein kinase [K06272; EC 2.7.11.1]
ITGA5 (100453984): integrin alpha-5 isoform X2 [K06484]
MDM2 (100171532): E3 ubiquitin-protein ligase Mdm2 [K06643; EC 2.3.2.27]
UBE2D4 (100432759): ubiquitin-conjugating enzyme E2 D4 isoform X3 [K06689; EC 2.3.2.23]
100456340: ubiquitin-conjugating enzyme E2 D3-like [K06689; EC 2.3.2.23]
UBE2D2 (100461607): ubiquitin-conjugating enzyme E2 D2 [K06689; EC 2.3.2.23]
UBE2D1 (100461773): ubiquitin-conjugating enzyme E2 D1 [K06689; EC 2.3.2.23]
UBE2D3 (100462331): ubiquitin-conjugating enzyme E2 D3 isoform X1 [K06689; EC 2.3.2.23]
FOXO1 (100460676): forkhead box protein O1 [K07201]
MTOR (100456786): serine/threonine-protein kinase mTOR [K07203; EC 2.7.11.1]
RPTOR (100434731): regulatory-associated protein of mTOR isoform X1 [K07204]
IKBKB (100440586): inhibitor of nuclear factor kappa-B kinase subunit beta isoform X5 [K07209; EC 2.7.11.10]
IKBKG (100449496): NF-kappa-B essential modulator isoform X1 [K07210]
BCL10 (100446273): B-cell lymphoma/leukemia 10 isoform X1 [K07368]
MALT1 (100452420): mucosa-associated lymphoid tissue lymphoma translocation protein 1 [K07369; EC 3.4.22.-]
ARF1 (100446139): ADP-ribosylation factor 1 [K07937]
103889611: ADP-ribosylation factor 2 [K07937]
ARF6 (100432444): ADP-ribosylation factor 6 [K07941]
PIK3R4 (100172860): phosphoinositide 3-kinase regulatory subunit 4 [K08333; EC 2.7.11.1]
BECN1 (100173145): beclin-1 [K08334]
BECN2 (100453615): beclin-2 [K08334]
ATG12 (100173230): ubiquitin-like protein ATG12 [K08336]
ATG5 (100173376): autophagy protein 5 [K08339]
CAPNS1 (100448154): LOW QUALITY PROTEIN: calpain small subunit 1 [K08583]
NOD1 (100444608): nucleotide-binding oligomerization domain-containing protein 1 [K08727]
CYCS (100171479): cytochrome c [K08738]
100445149: cytochrome c [K08738]
100446348: cytochrome c [K08738]
100462404: cytochrome c [K08738]
112128551: cytochrome c [K08738]
112128606: cytochrome c [K08738]
112128607: cytochrome c-like [K08738]
112130824: cytochrome c [K08738]
112132396: cytochrome c [K08738]
112133797: cytochrome c-like [K08738]
112134371: cytochrome c [K08738]
112134675: cytochrome c [K08738]
112134685: cytochrome c [K08738]
112134960: cytochrome c [K08738]
112135506: cytochrome c [K08738]
134759925: cytochrome c [K08738]
UBB (100451913): ubiquitin [K08770]
UBC (100460673): polyubiquitin-C [K08770]
GSK3A (100444083): glycogen synthase kinase-3 alpha [K08822; EC 2.7.11.26]
RIPK2 (100448203): receptor-interacting serine/threonine-protein kinase 2 [K08846; EC 2.7.11.1]
FOXO3 (100451077): forkhead box protein O3 isoform X1 [K09408]
TRAF5 (100453867): TNF receptor-associated factor 5 isoform X2 [K09849]
CXCL8 (100437111): interleukin-8 [K10030]
100437488: LOW QUALITY PROTEIN: interleukin-8 [K10030]
112128505: interleukin-8 [K10030]
TLR4 (100457237): toll-like receptor 4 [K10160]
TLR5 (100448609): toll-like receptor 5 [K10168]
MYL2 (100462280): myosin regulatory light chain 2, ventricular/cardiac muscle isoform isoform X3 [K10351]
MAP1LC3A (100443485): microtubule-associated proteins 1A/1B light chain 3A isoform X1 [K10435]
MAP1LC3B (100445030): microtubule-associated proteins 1A/1B light chain 3B isoform X1 [K10435]
MAP1LC3C (100456715): microtubule-associated proteins 1A/1B light chain 3C [K10435]
100461261: microtubule-associated proteins 1A/1B light chain 3B-like [K10435]
100939510: LOW QUALITY PROTEIN: microtubule-associated proteins 1A/1B light chain 3B [K10435]
UBE2N (100174607): ubiquitin-conjugating enzyme E2 N [K10580; EC 2.3.2.23]
100438965: ubiquitin-conjugating enzyme E2 N-like [K10580; EC 2.3.2.23]
100459265: ubiquitin-conjugating enzyme E2 N [K10580; EC 2.3.2.23]
RBCK1 (100438712): ranBP-type and C3HC4-type zinc finger-containing protein 1 isoform X1 [K10630; EC 2.3.2.31]
UBE2V2 (100173566): ubiquitin-conjugating enzyme E2 variant [K10704]
UBE2V1 (100189916): ubiquitin-conjugating enzyme E2 variant [K10704]
100445315: ubiquitin-conjugating enzyme E2 variant [K10704]
100935961: ubiquitin-conjugating enzyme E2 variant [K10704]
103890017: ubiquitin-conjugating enzyme E2 variant [K10704]
112134894: ubiquitin-conjugating enzyme E2 variant [K10704]
H3-3B (100174365): histone H3 [K11253]
H3-3A (100433071): histone H3 [K11253]
100435392: histone H3 [K11253]
H3C1 (100436122): histone H3 [K11253]
100436376: histone H3 [K11253]
100438251: histone H4 [K11253]
H3-4 (100440619): histone H3 [K11253]
100442896: histone H3 [K11253]
100444716: histone H3 [K11253]
100447563: histone H3 [K11253]
H3-5 (100452761): histone H3 [K11253]
100462574: histone H3 [K11253]
103889286: histone H3 [K11253]
103890102: histone H3 [K11253]
129049374: histone H3 [K11253]
129059343: histone H3 [K11253]
129059345: histone H3 [K11253]
H3C2 (134761588): histone H3 [K11253]
134761589: histone H3 [K11253]
CBX3 (100173451): chromobox protein 3 [K11586]
RNF31 (100433825): E3 ubiquitin-protein ligase RNF31 [K11974; EC 2.3.2.31]
FOXO4 (100452205): forkhead box protein O4 [K12358]
ELMO1 (100172678): engulfment and cell motility protein 1 isoform 1 [K12366]
CCL5 (100435461): C-C motif chemokine 5 [K12499]
STING1 (100459760): stimulator of interferon genes protein [K12654]
MYL5 (100455740): myosin light chain 5 [K12753]
MYL7 (112134321): myosin regulatory light chain 2, atrial isoform isoform X1 [K12754]
MYL9 (100172462): myosin regulatory light polypeptide 9 [K12755]
MYL10 (100442785): myosin regulatory light chain 10 isoform X1 [K12756]
MYL12A (100172271): myosin regulatory light chain 12A [K12757]
100432987: myosin regulatory light chain 12B isoform X1 [K12757]
100450310: myosin regulatory light chain 12B [K12757]
134761632: myosin regulatory light chain 12 [K12757]
MYL11 (100449813): myosin regulatory light chain 11 [K12758]
ARHGEF2 (100434709): rho guanine nucleotide exchange factor 2 isoform X11 [K12791]
TAB3 (100448892): TAK1-binding protein 3 [K12793]
PYCARD (100437227): apoptosis-associated speck-like protein containing a CARD [K12799]
NLRP3 (100462520): NACHT, LRR and PYD domains-containing protein 3 [K12800]
NLRC4 (100449353): NLR family CARD domain-containing protein 4 [K12805]
NAIP (100457319): baculoviral IAP repeat-containing protein 1 isoform X1 [K12807]
U2AF1L4 (100442368): splicing factor U2AF 35 kDa subunit [K12836]
U2AF1 (100459870): splicing factor U2AF 35 kDa subunit [K12836]
DOCK1 (100462022): dedicator of cytokinesis protein 1 isoform X3 [K13708]
SQSTM1 (100172461): sequestosome-1 isoform X1 [K14381]
BNIP3 (100437185): BCL2/adenovirus E1B 19 kDa protein-interacting protein 3 isoform X2 [K15464]
AKT1S1 (100449244): proline-rich AKT1 substrate 1 isoform X1 [K16184]
RRAGB (100441050): ras-related GTP-binding protein B isoform X2 [K16185]
RRAGA (100446109): ras-related GTP-binding protein A [K16185]
RRAGD (100443994): ras-related GTP-binding protein D isoform X1 [K16186]
RRAGC (100451778): ras-related GTP-binding protein C [K16186]
SEPTIN3 (100457064): neuronal-specific septin-3 isoform X1 [K16938]
SEPTIN12 (100460457): septin-12 isoform X1 [K16938]
SEPTIN9 (100461878): septin-9 isoform X1 [K16938]
SEPTIN11 (100174539): septin-11 [K16939]
SEPTIN6 (100433272): septin-6 isoform X1 [K16939]
SEPTIN8 (100457199): septin-8 isoform X1 [K16939]
SEPTIN2 (100171840): septin-2 [K16942]
SEPTIN7 (100173884): septin-7 isoform 1 [K16944]
100453944: LOW QUALITY PROTEIN: septin-7-like [K16944]
ACTR2 (100173969): actin-related protein 2 [K17260]
CGAS (100456001): cyclic GMP-AMP synthase isoform X1 [K17834; EC 2.7.7.86]
FOXO6 (112129343): forkhead box protein O6 [K17847]
ATG14 (100454608): beclin 1-associated autophagy-related key regulator [K17889]
ATG16L1 (100172682): autophagy-related protein 16-1 [K17890]
WIPI2 (100433761): WD repeat domain phosphoinositide-interacting protein 2 isoform X1 [K17908]
WIPI1 (100446173): WD repeat domain phosphoinositide-interacting protein 1 isoform X1 [K17908]
TECPR1 (100173656): tectonin beta-propeller repeat-containing protein 1 [K17988]
PRKCE (100440778): protein kinase C epsilon type [K18050; EC 2.7.11.13]
PRKCQ (100443896): protein kinase C theta type isoform X1 [K18052; EC 2.7.11.13]
CYTH4 (100432231): cytohesin-4 [K18441]
CYTH2 (100440057): cytohesin-2 isoform X1 [K18441]
CYTH3 (100441800): cytohesin-3 isoform X1 [K18441]
CYTH1 (100451300): cytohesin-1 isoform X1 [K18441]
ACTR3 (100173023): actin-related protein 3 [K18584]
ACTR3B (100454564): LOW QUALITY PROTEIN: actin-related protein 3B [K18584]
ELMO2 (100173525): engulfment and cell motility protein 2 [K18985]
FNBP1 (100436429): formin-binding protein 1 isoform X4 [K20121]
FNBP1L (100448000): formin-binding protein 1-like isoform X2 [K20121]
SHARPIN (100452103): sharpin isoform X2 [K20894]
CALCOCO2 (100173319): calcium-binding and coiled-coil domain-containing protein 2 [K21348]
GLMN (100452145): glomulin isoform X1 [K23345]
WASL (100171409): neural Wiskott-Aldrich syndrome protein [K23612]
TIFA (100461339): TRAF-interacting protein with FHA domain-containing protein A [K23826]
TNIP1 (100443619): TNFAIP3-interacting protein 1 [K23829]
